Pathway: DNA replication - Rickettsia rickettsii Iowa
KEGG pathway rrj03030
Organism: Rickettsia rickettsii Iowa (Prokaryotes > Bacteria > Alphaproteobacteria > Rickettsia)
Projected from a reference pathway through KEGG orthologs, so not all of it need apply to this organism.
Class: Genetic Information Processing > Replication and repair

A complex network of interacting proteins and enzymes is required for DNA replication. Generally, DNA replication follows a multistep enzymatic pathway. At the DNA replication fork, a DNA helicase (DnaB or MCM complex) precedes the DNA synthetic machinery and unwinds the duplex parental DNA in cooperation with the SSB or RPA. On the leading strand, replication occurs continuously in a 5 to 3 direction, whereas on the lagging strand, DNA replication occurs discontinuously by synthesis and joining of short Okazaki fragments. In prokaryotes, the leading strand replication apparatus consists of a DNA polymerase (pol III core), a sliding clamp (beta), and a clamp loader (gamma delta complex). The DNA primase (DnaG) is needed to form RNA primers. Normally, during replication of the lagging-strand DNA template, an RNA primer is removed either by an RNase H or by the 5 to 3 exonuclease activity of DNA pol I, and the DNA ligase joins the Okazaki fragments. In eukaryotes, three DNA polymerases (alpha, delta, and epsilon) have been identified. DNA primase forms a permanent complex with DNA polymerase alpha. PCNA and RFC function as a clamp and a clamp loader. FEN 1 and RNase H1 remove the RNA from the Okazaki fragments and DNA ligase I joins the DNA.

Genes:
- RrIowa_1325: DNA polymerase III, epsilon chain [K02342; EC 2.7.7.7]
- RrIowa_1419: DNA polymerase III alpha subunit [K02337; EC 2.7.7.7]
- RrIowa_1561: DNA polymerase III subunit gamma/tau [K02343; EC 2.7.7.7]
- RrIowa_0262: DNA polymerase III, delta' subunit [K02341; EC 2.7.7.7]
- RrIowa_0293: DNA polymerase III, delta subunit [K02340; EC 2.7.7.7]
- RrIowa_1577: DNA polymerase III, chi subunit [K02339; EC 2.7.7.7]
- RrIowa_0695: DNA polymerase III, beta chain [K02338; EC 2.7.7.7]
- RrIowa_0952: replicative DNA helicase [K02314; EC 5.6.2.3]
- RrIowa_1555: DNA primase [K02316; EC 2.7.7.101]
- RrIowa_1519: single-strand DNA binding protein [K03111]
- RrIowa_1321: ribonuclease HI [K03469; EC 3.1.26.4]
- RrIowa_0321: ribonuclease HII [K03470; EC 3.1.26.4]
- RrIowa_1307: NAD-dependent DNA ligase [K01972; EC 6.5.1.2]
